Organism: Streptomyces griseoluteus. Proteins placed by automatic annotation (unreviewed entries).

Other members. Genes: shc (E5082_27235, A0A4Z1D6B8)

Pathway: hopanoid biosynthesis (secondary metabolite biosynthesis) in Streptomyces griseoluteus.
